Organism: Escherichia coli (strain 55989 / EAEC)
Category: Metabolite Pathway / Metabolic
Propagated by homology from SMP0001017

## Description
Phospholipids are membrane components in E. coli. The major phospholipids of E. coli are phosphatidylethanolamine, phosphatidylglycerol, and cardiolipin. All phospholipids contain sn-glycerol-3-phosphate esterified with fatty acids at the sn-1 and sn-2 positions. The reaction starts from a glycerone phosphate (dihydroxyacetone phosphate) produced in glycolysis. The glycerone phosphate is transformed into an sn-glycerol 3-phosphate (glycerol 3 phosphate) by NADPH-driven glycerol-3-phosphate dehydrogenase. sn-Glycerol 3-phosphate is transformed to a 1-acyl-sn-glycerol 3-phosphate (lysophosphatidic acid). This can be achieved by an sn-glycerol-3-phosphate acyltransferase that interacts either with a long-chain acyl-CoA or with an acyl-[acp]. The 1-acyl-sn-glycerol 3-phosphate is transformed into a 1,2-diacyl-sn-glycerol 3-phosphate (phosphatidic acid) through a 1-acylglycerol-3-phosphate O-acyltransferase. This compound is then converted into a CPD-diacylglycerol through a CTP phosphatidate cytididyltransferase. CPD-diacylglycerol can be transformed either into an L-1-phosphatidylserine or an L-1-phosphatidylglycerol-phosphate through a phosphatidylserine synthase or a phosphatidylglycerophosphate synthase, respectively. The L-1-phosphatidylserine transforms into L-1-phosphatidylethanolamine through a phosphatidylserine decarboxylase. On the other hand, L-1-phosphatidylglycerol-phosphate gets transformed into an L-1-phosphatidyl-glycerol through a phosphatidylglycerophosphatase. These 2 products combine to produce a cardiolipin and an ethanolamine. The L-1 phosphatidyl-glycerol can also interact with cardiolipin synthase resulting in a glycerol and a cardiolipin.

## Reactions among these elements
1. acyl-[acp]  + Glycerol 3-phosphate => a holo-[acyl-carrier protein] + Lysophosphatidic acid; catalyst: glycerol-3-phosphate acyltransferase
2. an L-1-phosphatidyl-glycerol  + an L-1-Phosphatidylserine => Ethanolamine + a Cardiolipin; catalyst: cardiolipin synthase c
3. an L-1-phosphatidyl-glycerol  + an L-1-Phosphatidylethanolamine => a Cardiolipin + Ethanolamine; catalyst: cardiolipin synthase c
4. a CDP-diacylglycerol  + Glycerol 3-phosphate => an L-1-phosphatidylglycerol-phosphate  + Hydrogen Ion + Cytidine monophosphate; catalyst: CDP-diacylglycerol--glycerol-3-phosphate 3-phosphatidyltransferase
5. Long-chain fatty acyl-CoA  + Glycerol 3-phosphate => Coenzyme A + Lysophosphatidic acid; catalyst: glycerol-3-phosphate acyltransferase

## Proteins
Phosphoglucosamine mutase (glmM, B7LHN9); 1-acyl-sn-glycerol-3-phosphate acyltransferase; Glycerol-3-phosphate acyltransferase; Phosphatidate cytidylyltransferase; Cardiolipin synthase C; Phosphatidylglycerophosphatase A; Cardiolipin synthase B; Cardiolipin synthase A; CDP-diacylglycerol--glycerol-3-phosphate 3-phosphatidyltransferase; Pyruvate dehydrogenase

## Genes in the diagram
plsC, plsB, ynbB, ymdC, cysP, ybjG, pgpA, ybhO, clsA, pgsA

## Compounds and other labels in the diagram
a cardiolipin; a CDP-diacylglycerol; acyl-[acp] ; a holo-[acyl-carrier protein]; an L-1-phosphatidyl-glycerol; an L-1-Phosphatidylethanolamine; an L-1-phosphatidylglycerol-phosphate; an L-1-phosphatidylserine; Carbon dioxide; Coenzyme A; Cytidine monophosphate; Cytidine triphosphate; Dihydroxyacetone phosphate; diphosphate; Ethanolamine; Glycerol; Glycerol 3-phosphate; Hydrogen Ion; L-Serine; long-chain fatty acyl-CoA; Lysophosphatidic acid; NADP; NADPH; Phosphate; Phosphatidic Acid; Protein; Pyrophosphate; Water

## References
PMID 19165319

Pathway: Phospholipid Biosynthesis (SMP0451605)